# tiaprofenic acid pharmacodynamics pathway

Organism: Rattus rattus
Source: Rat Genome Database Pathway Ontology annotations
Evidence codes: ISO sequence orthology

Genes annotated directly: ISO from SMPDB (18):
Alox12, Alox12b, Alox15b, Alox5, Ephx2, Ggt1, Gpx1, LOC116890905, LOC116896241, Lta4h, Ltc4s, Prxl2b, Ptgds, Ptges, Ptgis, Ptgs1, Ptgs2, Tbxas1

Identifier: PW:0002516
Parent terms: is a tiaprofenic acid drug pathway
